# Protein modification > phosphorylation > STE protein kinase superfamily

Organism: Digitaria exilis
Source: MapMan bin assignment (PLAZA 5.0)

Protein modification > phosphorylation > STE protein kinase superfamily > protein kinase (MAPKK) (10):
Dexi9B01G0010820, Dexi4A01G0006630, Dexi5B01G0025760, Dexi3A01G0009070, Dexi9A01G0011270, Dexi9B01G0010840, Dexi5A01G0025500, Dexi4B01G0006970, Dexi9A01G0011290, Dexi1A01G0026340

Protein modification > phosphorylation > STE protein kinase superfamily > protein kinase (MAP3K-MEKK) (11):
Dexi3A01G0017490, Dexi4B01G0015630, Dexi9A01G0040580, Dexi2A01G0016610, Dexi5B01G0024540, Dexi5A01G0024320, Dexi7A01G0015340, Dexi3B01G0017930, Dexi7B01G0016090, Dexi2B01G0015650, Dexi5B01G0024550

Protein modification > phosphorylation > STE protein kinase superfamily > protein kinase (MAP4K) (15):
- Dexi1A01G0006350
- Dexi1A01G0029840
- Dexi1B01G0006100
- Dexi1B01G0028710
- Dexi2A01G0027730
- Dexi2B01G0026340
- Dexi3A01G0028610
- Dexi3B01G0029610
- Dexi4A01G0013390
- Dexi4B01G0013470
- Dexi9A01G0008430
- Dexi9A01G0018220
- Dexi9A01G0049290
- Dexi9B01G0048740
- DexiUA01G0008440

Protein modification > phosphorylation > STE protein kinase superfamily > protein kinase (MAP3K-WNK) (10):
- Dexi2A01G0005240
- Dexi3B01G0000910
- DexiUA01G0009750
- Dexi2A01G0031480
- Dexi8B01G0000730
- Dexi2B01G0004730
- Dexi2B01G0030370
- Dexi8A01G0000840
- DexiUA01G0008520
- Dexi3A01G0000780

Identifier: 18.4.2
Parent bin: Protein modification > phosphorylation
Child terms with annotated genes: Protein modification > phosphorylation > STE protein kinase superfamily > protein kinase (MAPKK) (10); Protein modification > phosphorylation > STE protein kinase superfamily > protein kinase (MAP3K-MEKK) (11); Protein modification > phosphorylation > STE protein kinase superfamily > protein kinase (MAP4K) (15); Protein modification > phosphorylation > STE protein kinase superfamily > protein kinase (MAP3K-WNK) (10)
